MapMan bin: Cellular respiration > oxidative phosphorylation > NADH dehydrogenase complex > module Q (electron output) > component NQO5
Species: Setaria italica
Database: MapMan bin assignment (PLAZA 5.0)
Identifier: 2.4.1.2.2
Parent bin: Cellular respiration > oxidative phosphorylation > NADH dehydrogenase complex > module Q (electron output)

Genes assigned to this bin (1):
- Seita.J009800
